Threonine biosynthesis in Roseimicrobium ORNL1

Genome GCF_011044495.1 (Verrucomicrobiota); 3 of 3 orthologous groups present.

- ThrB, Homoserine kinase (COG0083; EC 2.7.1.39): G5S37_RS26165 (WP_165208171.1, 293 aa)
- SrkA, Homoserine kinase (COG2334; EC 2.7.1.39): G5S37_RS23450 (WP_165207223.1, 336 aa)
- ThrC, Threonine synthase (COG0498; EC 4.2.3.1): G5S37_RS08620 (WP_165202742.1, 452 aa)
